A KEGG organism pathway
Organism: Winkia neuii subsp. anitrata (Prokaryotes > Bacteria > Actinomycetota > Winkia)
Projected from a reference pathway through KEGG orthologs, so not all of it need apply to this organism.
Only part of this genome's gene assignments is listed here.

[Reactions]
- L-Methionine => S-Adenosyl-L-methionine. Orthophosphate + Diphosphate + S-Adenosyl-L-methionine <=> ATP + L-Methionine + H2O (R00177, EC 2.5.1.6). Catalysed by S-adenosylmethionine synthetase: metK (PIG85_05530), metK (PIG85_09445).
- cis-beta-D-Glucosyl-2-hydroxycinnamate => cis-2-Hydroxycinnamate. cis-beta-D-Glucosyl-2-hydroxycinnamate + H2O <=> cis-2-Hydroxycinnamate + D-Glucose (R04998, EC 3.2.1.21). Catalysed by beta-glucosidase: PIG85_02460.

The pathway described above: Biosynthesis of various plant secondary metabolites - Winkia neuii subsp. anitrata
KEGG pathway wne00999
Class: Metabolism > Biosynthesis of other secondary metabolites
